XMP biosynthesis via de novo pathway in Billgrantia gudaonensis

Class: Purine metabolism. Proteins placed by automatic annotation (unreviewed entries).

Sub-pathway: XMP from IMP
Step 1 of 1: IMP dehydrogenase (EC 1.1.1.205). Genes: guaB (SAMN04487954_103189, A0A1G8RG10)
  IMP + NAD(+) + H2O = XMP + NADH + H(+) [RHEA:11708]
